Nitrogen metabolism in Mycobacterium gordonae DSM 44160
Subsystem of EMBL GEMs Mycobacterium gordonae DSM 44160, a genome-scale metabolic model of Mycobacterium gordonae DSM 44160. It holds 11 reactions and 12 genes.
The model file names no subsystems; reactions are grouped by the subsystem or pathway that their identifiers have in BiGG, VMH, KEGG or MetaCyc, so a group may be only a fragment of its pathway.

- Allantoin + H2O => Allantoate + H+ in the cytosol. Allantoinase (EC 3.5.2.5), encoded by WP_065133362.1 or WP_069433272.1.
- Cyanate + 3 H+ + Bicarbonate => 2 CO2 + Ammonium in the cytosol. Cyanate aminohydrolase (EC 4.2.1.104), encoded by WP_065137419.1.
- CO2 + H2O <=> Carbonic acid in the cytosol. Carboxylic acid dissociation, encoded by WP_065132066.1 or WP_082986529.1.
- H+ + Nitrous oxide + NADH => H2O + NAD+ + Nitrogen in the cytosol. Nitrous oxide reductase (nadh) (EC 1.7.99.6), encoded by WP_065131974.1.
- Menaquinol 8 [cytosol] + Nitrate [periplasm] => Menaquinone 8 [cytosol] + H2O [periplasm] + Nitrite [periplasm]. Nitrate reductase (Menaquinol-8) (periplasm) (EC 1.7.99.4), no gene assigned.
- NADH + 2 Nitric oxide + 2 O2 => H+ + NAD+ + 2 Nitrate in the cytosol. Nitric oxide dioxygenase (EC 1.14.12.17), encoded by WP_069434550.1.
- 2 H+ + Nitrate + 2 Reduced ferredoxin => H2O + Nitrite + 2 Oxidized ferredoxin in the cytosol. Ferredoxin-nitrate reductase (EC 1.7.7.2), encoded by WP_069433132.1.
- 4 H+ + 3 NADH + Nitrite => H2O + 3 NAD+ + Ammonium hydroxide in the cytosol. Nitrite reductase (NADH), encoded by WP_065136766.1 and WP_069434940.1 and WP_083271360.1.
- 4 H+ + 3 NADPH + Nitrite => H2O + 3 NADP+ + Ammonium hydroxide in the cytosol. Nitrite reductase (NADPH) (EC 1.7.1.4), encoded by WP_065136766.1 and WP_069434940.1 and WP_083271360.1.
- Menaquinol 8 [cytosol] + 2 Nitric oxide [periplasm] => Menaquinone 8 [cytosol] + H2O [periplasm] + Nitrous oxide [periplasm]. Nitric Oxide reductase (cytochrome b) periplasmic, encoded by WP_065133830.1.
- 2 H+ + H2O + (-)-Ureidoglycolate => CO2 + Glyoxylate + 2 Ammonium in the cytosol. Ureidoglycolate hydrolase (EC 3.5.3.19), no gene assigned.